Organism: Gracilibacillus boraciitolerans JCM 21714. Proteins placed by automatic annotation (unreviewed entries).

Member: phosphatidylglycerol--prolipoprotein diacylglyceryl transferase (EC 2.5.1.145). Genes: lgt (JCM21714_1769, W4VHR2)
  L-cysteinyl-[prolipoprotein] + a 1,2-diacyl-sn-glycero-3-phospho-(1'-sn-glycerol) = an S-1,2-diacyl-sn-glyceryl-L-cysteinyl-[prolipoprotein] + sn-glycerol 1-phosphate + H(+) [RHEA:56712]

Pathway: lipoprotein biosynthesis (diacylglyceryl transfer) (protein modification) in Gracilibacillus boraciitolerans JCM 21714.
